AGORA2 Lachnospiraceae nov ERR1203950: Urea cycle
Organism: Lachnospiraceae nov ERR1203950
6 reactions and 5 genes.
Reactions are grouped by the subsystem they have in other AGORA2 strains.

1. N-acetylglutamate synthase (ACGS), EC 2.3.1.1
   Acetyl-CoA + L-glutamate -> N-acetyl-L-glutamate(2-) + CoA + H+  (cytoplasm)
   Genes: ERR1203950.contigs.RAST.CDS.1244
   MetaNetX MNXR30582

2. Acetylornithine deacetylase, reversible (ACODAr), EC 3.5.1.14, 3.5.1.16
   N(2)-acetyl-L-ornithine + H2O <-> Acetate + Ornithine  (cytoplasm)
   Genes: ERR1203950.contigs.RAST.CDS.2151
   MetaNetX MNXR30607

3. ornithine carbamoyltransferase (OCBT), EC 2.1.3.3
   Carbamoyl phosphate + Ornithine <-> L-citrulline + H+ + phosphate  (cytoplasm)
   Genes: ERR1203950.contigs.RAST.CDS.1176
   MetaNetX MNXR51003

4. N-acetyl-g-glutamyl-phosphate reductase (AGPR), EC 1.2.1.38
   2-acetamido-5-oxopentanoate + NADP+ + phosphate <-> N-acetyl-L-gamma-glutamyl phosphate(3-) + H+ + NADPH  (cytoplasm)
   Genes: ERR1203950.contigs.RAST.CDS.1243
   MetaNetX MNXR571

5. L-Glutamate 5-Semialdehyde Dehydratase (Spontaneous) (G5SADs)
   L-Glutamate 5-semialdehyde -> 1-Pyrroline-5-carboxylate + H2O + H+  (cytoplasm)
   Rhea 28237; KEGG R03314; MetaNetX MNXR99897

6. Spermidine Synthase (SPMS), EC 2.5.1.16
   S-Adenosylmethioninamine + Putrescine -> 5-Methylthioadenosine + H+ + Spermidine  (cytoplasm)
   Genes: ERR1203950.contigs.RAST.CDS.1487
   KEGG R01920; MetaNetX MNXR95860

Genes: ERR1203950.contigs.RAST.CDS.1244, ERR1203950.contigs.RAST.CDS.2151, ERR1203950.contigs.RAST.CDS.1243, ERR1203950.contigs.RAST.CDS.1176, ERR1203950.contigs.RAST.CDS.1487